Organism: Triticum turgidum
Source: MapMan bin assignment (PLAZA 5.0)

Genes assigned to this bin (4):
TRITD4Av1G043160, TRITD4Av1G153210, TRITD4Bv1G049620, TRITD4Bv1G127880

MapMan bin: Protein translocation > chloroplast > outer envelope TOC translocation system > translocation channel (Toc75-III)
Identifier: 23.1.2.1
Parent bin: Protein translocation > chloroplast > outer envelope TOC translocation system
